Fluorobenzoate degradation - Rubripirellula lacrimiformis
KEGG pathway rlc00364
Organism: Rubripirellula lacrimiformis (Prokaryotes > Bacteria > Planctomycetota > Rubripirellula)
Projected from a reference pathway through KEGG orthologs, so not all of it need apply to this organism.
Only part of this genome's gene assignments is listed here.
Class: Metabolism > Xenobiotics biodegradation and metabolism

## Reactions
5-Fluoromuconolactone => 2-Maleylacetate. 5-Fluoromuconolactone + H2O <=> 2-Maleylacetate + Hydrofluoric acid (R08120, EC 3.1.1.45). Catalysed by carboxymethylenebutenolidase: K227x_14880, clcD_1 (K227x_25180), clcD_2 (K227x_55890).
4-Fluoromuconolactone => 2-Maleylacetate. 4-Fluoromuconolactone + H2O <=> 2-Maleylacetate + Hydrofluoric acid (R08121, EC 3.1.1.45). Catalysed by carboxymethylenebutenolidase: K227x_14880, clcD_1, clcD_2.
